Estrogen signaling pathway - Mustela nigripes (black-footed ferret)
KEGG pathway mnp04915
Organism: Mustela nigripes (black-footed ferret) (Eukaryotes > Animals > Mammals > Carnivora)
The steps and any description are KEGG's general ones. This genome's genes are matched to them by orthology.
Class: Organismal Systems > Endocrine system

Estrogens are steroid hormones that regulate a plethora of physiological processes in mammals, including reproduction, cardiovascular protection, bone integrity, cellular homeostasis, and behavior. Estrogen mediates its cellular actions through two signaling pathways classified as "nuclear-initiated steroid signaling" and "membrane-initiated steroid signaling". In the "nuclear" pathway, estrogen binds either ERalpha or ERbeta, which in turn translocates to the nucleus, binds DNA at ERE elements and activates the expression of ERE-dependent genes. In "membrane" pathway, Estrogen can exert its actions through a subpopulation of ER at the plasma membrane (mER) or novel G-protein coupled E2 receptors (GPER). Upon activation of these receptors various signaling pathways (i.e. Ca2+, cAMP, protein kinase cascades) are rapidly activated and ultimately influence downstream transcription factors.

Interactions and regulation (reference wiring, genes placed by orthology):
  Estradiol-17beta binds ESR1/ESR2.
  Estradiol-17beta activates GPER1.
  GPER1 activates 132022829 [GNAS]/132022063 [GNAS]/132022064 [GNAS].
  132022829 [GNAS]/132022063 [GNAS]/132022064 [GNAS] activates SRC and ADCY1 group (ADCY1, ADCY2, ADCY3, ADCY4, ADCY5, ADCY6, ADCY7, ADCY8, ADCY9).
  SRC activates MMP2/MMP9.
  MMP2/MMP9 activates HBEGF.
  HBEGF activates HBEGF.
  HBEGF activates EGFR.
  EGFR activates SHC1 group (SHC1, SHC2, SHC3, SHC4) and PIK3CD group (PIK3CD, PIK3CB, PIK3CA, PIK3R3, PIK3R2, PIK3R1).
  SHC1 group activates GRB2.
  GRB2 activates SOS1/SOS2.
  SOS1/SOS2 activates HRAS group (HRAS, KRAS, NRAS, 132027717 [HRAS], 132002077 [NRAS]).
  HRAS group activates RAF1.
  RAF1 activates MAP2K1/MAP2K2.
  MAP2K1/MAP2K2 activates MAPK1/MAPK3/132008541 [ERK].
  MAPK1/MAPK3/132008541 [ERK] activates ESR1/ESR2 and CREB1 group (CREB1, ATF2, ATF4, CREB3L2, CREB3L3, CREB3, CREB3L4, CREB5, ATF6B, 132009003 [ATF4], 132008271 [CREB3], 132008517 [CREB3]) by phosphorylation.
  ESR1/ESR2 binds FOS/JUN/SP1.
  PIK3CD group indirectly activates AKT1/AKT3/AKT2.
  ADCY1 group activates 3',5'-Cyclic AMP.
  3',5'-Cyclic AMP activates PRKACB/PRKACA.
  PRKACB/PRKACA inhibits RAF1.
  The complex of NCOA1/NCOA2/NCOA3 + ESR1/ESR2 induces expression of BCL2, EBAG9, KRT40 group (KRT40, KRT15, KRT19, KRT23, KRT20, KRT10, KRT39, KRT12, KRT9, KRT32, KRT35, KRT24, KRT25, KRT28, KRT18, 132008647 [KRT1], 132009214 [KRT1], 132003111 [KRT1], 132003550 [KRT1], 132004118 [KRT1], 132004120 [KRT1], 132004121 [KRT1], 132004123 [KRT1], 132004251 [KRT1], 132004309 [KRT1], 132004351 [KRT1], 132004392 [KRT1], 132004409 [KRT1], 132004436 [KRT1], 132012192 [KRT1], 131998884 [KRT1]), CTSD, TFF1, PGR and GREB1.
  The complex of NCOA1/NCOA2/NCOA3 + ESR1/ESR2 induces expression of TFF1, PGR, TGFA and RARA.
  POMC activates OPRM1.
  OPRM1 activates GNAI3 group (GNAI3, GNAI1, GNAI2, GNAO1).
  GNAI3 group activates KCNJ3 group (KCNJ3, KCNJ6, KCNJ9, KCNJ5).
  4-Aminobutanoate activates GABBR2/GABBR1.
  GABBR2/GABBR1 activates GNAI3 group.
  GRM1 activates GNAQ.
  GNAQ activates PLCB3 group (PLCB3, PLCB2, PLCB4, PLCB1).
  PLCB3 group activates Diacylglycerol and D-myo-Inositol 1,4,5-trisphosphate.
  D-myo-Inositol 1,4,5-trisphosphate activates ITPR1/ITPR2/ITPR3.
  Diacylglycerol activates PRKCD.
  PRKCD activates ADCY1 group.
  PRKACB/PRKACA inhibits KCNJ3 group.
  PRKACB/PRKACA activates CREB1 group by phosphorylation.
  Calcium cation activates CALML6 group (CALML6, CALM3, CALML4, CALM2, CALM1, 132015160 [CALM], 132020019 [CALM], 132020856 [CALM]).
  CALML6 group activates NOS3.
  NOS3 activates Nitric oxide.
  Nitric oxide activates CREB1 group.
  Estradiol-17beta activates ESR1/ESR2.
  ESR1/ESR2 activates SRC.
  SRC activates PIK3CD group and HRAS group.
  AKT1/AKT3/AKT2 activates NOS3.

Genes:
  ESR1 (132018399): estrogen receptor [K08550]
  ESR2 (132000023): estrogen receptor beta [K08551]
  HSP90AA1 (132000270): heat shock protein HSP 90-alpha [K04079]
  132023924: LOW QUALITY PROTEIN: heat shock protein HSP 90-alpha-like [K04079]
  HSP90AB1 (132018009): heat shock protein HSP 90-beta [K04079]
  132013588: LOW QUALITY PROTEIN: heat shock protein HSP 90-alpha-like [K04079]
  HSP90B1 (132019308): endoplasmin [K09487]
  FKBP5 (132017914): peptidyl-prolyl cis-trans isomerase FKBP5 isoform X1 [K09571; EC 5.2.1.8]
  FKBP4 (132019967): peptidyl-prolyl cis-trans isomerase FKBP4 [K09571; EC 5.2.1.8]
  HSPA1L (132017812): heat shock 70 kDa protein 1-like [K03283]
  132017813: heat shock 70 kDa protein 1-like [K03283]
  132017814: heat shock 70 kDa protein 1 [K03283]
  HSPA8 (132026749): heat shock cognate 71 kDa protein [K03283]
  132027862: heat shock cognate 71 kDa protein-like [K03283]
  132013920: heat shock cognate 71 kDa protein-like [K03283]
  NCOA1 (132021182): nuclear receptor coactivator 1 isoform X1 [K09101; EC 2.3.1.48]
  NCOA2 (132014071): nuclear receptor coactivator 2 isoform X1 [K11255]
  NCOA3 (132022000): nuclear receptor coactivator 3 isoform X1 [K11256; EC 2.3.1.48]
  BCL2 (132023669): apoptosis regulator Bcl-2 isoform X1 [K02161]
  EBAG9 (132014242): receptor-binding cancer antigen expressed on SiSo cells [K22455]
  132008647: keratin, type I cuticular Ha3-I [K07604]
  132009214: keratin, type I cuticular Ha1-like [K07604]
  132003111: keratin, type I cytoskeletal 26-like [K07604]
  KRT40 (132003211): keratin, type I cytoskeletal 40 [K07604]
  KRT15 (132003424): LOW QUALITY PROTEIN: keratin, type I cytoskeletal 15 [K07604]
  KRT19 (132003425): keratin, type I cytoskeletal 19 [K07604]
  KRT23 (132003509): keratin, type I cytoskeletal 23 [K07604]
  132003550: keratin, type I cytoskeletal 27 [K07604]
  KRT20 (132003653): keratin, type I cytoskeletal 20 [K07604]
  KRT10 (132003791): keratin, type I cytoskeletal 10 [K07604]
  KRT39 (132003792): keratin, type I cytoskeletal 39 [K07604]
  KRT12 (132003793): keratin, type I cytoskeletal 12 [K07604]
  132004118: keratin, type I cytoskeletal 42 [K07604]
  KRT9 (132004119): keratin, type I cytoskeletal 9 [K07604]
  132004120: keratin, type I cuticular Ha7-like [K07604]
  132004121: keratin, type I cuticular Ha8-like [K07604]
  132004123: keratin, type I cuticular Ha1-like [K07604]
  132004251: keratin, type I cytoskeletal 17 [K07604]
  132004309: keratin, type I cytoskeletal 14 [K07604]
  KRT32 (132004347): keratin, type I cuticular Ha2 [K07604]
  132004351: keratin, type I cytoskeletal 16 [K07604]
  132004392: keratin, type I cuticular Ha6 [K07604]
  132004409: keratin, type I cytoskeletal 13 [K07604]
  KRT35 (132004411): keratin, type I cuticular Ha5 [K07604]
  132004436: keratin, type I cuticular Ha8-like [K07604]
  KRT24 (132004467): keratin, type I cytoskeletal 24 [K07604]
  KRT25 (132004485): keratin, type I cytoskeletal 25 [K07604]
  KRT28 (132004490): keratin, type I cytoskeletal 28 [K07604]
  132012192: keratin, type I cytoskeletal 18-like [K07604]
  KRT18 (132019714): keratin, type I cytoskeletal 18 [K07604]
  131998884: keratin, type I cytoskeletal 18-like [K07604]
  CTSD (132016741): cathepsin D [K01379; EC 3.4.23.5]
  GREB1 (132021143): protein GREB1 [K27477]
  TFF1 (132010355): trefoil factor 1 [K22456]
  PGR (132012183): progesterone receptor isoform X1 [K08556]
  TGFA (132021470): protransforming growth factor alpha [K08774]
  RARA (132004211): retinoic acid receptor alpha isoform X1 [K08527]
  FOS (132000157): protein c-Fos [K04379]
  JUN (132000935): transcription factor Jun [K04448]
  SP1 (132019731): transcription factor Sp1 [K04684]
  GPER1 (132027138): G-protein coupled estrogen receptor 1 [K04246]
  132022829: neuroendocrine secretory protein 55 [K04632]
  132022063: LOW QUALITY PROTEIN: guanine nucleotide-binding protein G(s) subunit alpha isoforms XLas-like [K04632]
  132022064: guanine nucleotide-binding protein G(s) subunit alpha isoform X1 [K04632]
  SRC (132021907): proto-oncogene tyrosine-protein kinase Src isoform X1 [K05704; EC 2.7.10.2]
  MMP2 (132004844): 72 kDa type IV collagenase [K01398; EC 3.4.24.24]
  MMP9 (132021985): matrix metalloproteinase-9 isoform X1 [K01403; EC 3.4.24.35]
  HBEGF (132028585): proheparin-binding EGF-like growth factor [K08523]
  ADCY1 (132016088): adenylate cyclase type 1 isoform X1 [K08041; EC 4.6.1.1]
  ADCY2 (132028199): adenylate cyclase type 2 [K08042; EC 4.6.1.1]
  ADCY3 (132021183): adenylate cyclase type 3 isoform X1 [K08043; EC 4.6.1.1]
  ADCY4 (131999850): adenylate cyclase type 4 isoform X1 [K08044; EC 4.6.1.1]
  ADCY5 (132011863): adenylate cyclase type 5 isoform X1 [K08045; EC 4.6.1.1]
  ADCY6 (132019632): adenylate cyclase type 6 [K08046; EC 4.6.1.1]
  ADCY7 (132005324): adenylate cyclase type 7 isoform X1 [K08047; EC 4.6.1.1]
  ADCY8 (132014306): adenylate cyclase type 8 isoform X1 [K08048; EC 4.6.1.1]
  ADCY9 (132026955): adenylate cyclase type 9 isoform X1 [K08049; EC 4.6.1.1]
  PRKACB (132001064): cAMP-dependent protein kinase catalytic subunit beta isoform X1 [K04345; EC 2.7.11.11]
  PRKACA (132011072): cAMP-dependent protein kinase catalytic subunit alpha [K04345; EC 2.7.11.11]
  CREB1 (132013496): cyclic AMP-responsive element-binding protein 1 isoform X1 [K05870]
  ATF2 (132013851): cyclic AMP-dependent transcription factor ATF-2 isoform X1 [K04450]
  132009003: cyclic AMP-dependent transcription factor ATF-4-like [K04374]
  ATF4 (132019205): cyclic AMP-dependent transcription factor ATF-4 [K04374]
  132008271: cyclic AMP-responsive element-binding protein 3-like protein 1 [K09048]
  132008517: cyclic AMP-responsive element-binding protein 3-like protein 1 [K09048]
  CREB3L2 (132015669): cyclic AMP-responsive element-binding protein 3-like protein 2 isoform X1 [K09048]
  CREB3L3 (132009653): cyclic AMP-responsive element-binding protein 3-like protein 3 isoform X1 [K09048]
  CREB3 (132024618): cyclic AMP-responsive element-binding protein 3 isoform X1 [K09048]
  CREB3L4 (132025947): cyclic AMP-responsive element-binding protein 3-like protein 4 isoform X1 [K09048]
  CREB5 (132015844): cyclic AMP-responsive element-binding protein 5 isoform X1 [K09047]
  ATF6B (132017831): LOW QUALITY PROTEIN: cyclic AMP-dependent transcription factor ATF-6 beta [K09049]
  EGFR (132016105): epidermal growth factor receptor [K04361; EC 2.7.10.1]
  SHC1 (132025921): SHC-transforming protein 1 isoform X1 [K06279]
  SHC2 (132010667): SHC-transforming protein 2 [K17447]
  SHC3 (132024896): SHC-transforming protein 3 [K17448]
  SHC4 (131999737): SHC-transforming protein 4 [K17449]
  GRB2 (132003151): growth factor receptor-bound protein 2 [K04364]
  SOS1 (132021307): son of sevenless homolog 1 isoform X1 [K03099]
  SOS2 (131999927): son of sevenless homolog 2 isoform X1 [K03099]
  HRAS (132016391): GTPase HRas isoform X1 [K02833]
  132027717: LOW QUALITY PROTEIN: ras protein let-60-like [K02833]
  KRAS (132019561): GTPase KRas isoform X1 [K07827]
  NRAS (132001334): GTPase NRas [K07828]
  132002077: LOW QUALITY PROTEIN: GTPase NRas-like [K07828]
  RAF1 (132011570): RAF proto-oncogene serine/threonine-protein kinase isoform X1 [K04366; EC 2.7.11.1]
  MAP2K1 (131999543): dual specificity mitogen-activated protein kinase kinase 1 [K04368; EC 2.7.12.2]
  MAP2K2 (132010799): dual specificity mitogen-activated protein kinase kinase 2 isoform X1 [K04369; EC 2.7.12.2]
  132008541: mitogen-activated protein kinase 1-like [K04371; EC 2.7.11.24]
  MAPK1 (132023779): mitogen-activated protein kinase 1 [K04371; EC 2.7.11.24]
  MAPK3 (132026755): mitogen-activated protein kinase 3 [K04371; EC 2.7.11.24]
  PIK3CD (132001008): phosphatidylinositol 4,5-bisphosphate 3-kinase catalytic subunit delta isoform isoform X1 [K00922; EC 2.7.1.153]
  PIK3CB (132010495): LOW QUALITY PROTEIN: phosphatidylinositol 4,5-bisphosphate 3-kinase catalytic subunit beta isoform [K00922; EC 2.7.1.153]
  PIK3CA (132012033): phosphatidylinositol 4,5-bisphosphate 3-kinase catalytic subunit alpha isoform [K00922; EC 2.7.1.153]
  PIK3R3 (132000809): phosphatidylinositol 3-kinase regulatory subunit gamma isoform X1 [K02649]
  PIK3R2 (132011173): phosphatidylinositol 3-kinase regulatory subunit beta [K02649]
  PIK3R1 (132028693): phosphatidylinositol 3-kinase regulatory subunit alpha isoform X1 [K02649]
  AKT1 (132000311): RAC-alpha serine/threonine-protein kinase [K04456; EC 2.7.11.1]
  AKT3 (132025379): RAC-gamma serine/threonine-protein kinase [K04456; EC 2.7.11.1]
  AKT2 (132005674): RAC-beta serine/threonine-protein kinase isoform X1 [K04456; EC 2.7.11.1]
  GABBR2 (132024571): gamma-aminobutyric acid type B receptor subunit 2 [K04615]
  GABBR1 (132017739): gamma-aminobutyric acid type B receptor subunit 1 isoform X1 [K04615]
  GNAI3 (132001262): guanine nucleotide-binding protein G(i) subunit alpha-3 [K04630]
  GNAI1 (132015994): guanine nucleotide-binding protein G(i) subunit alpha-1 [K04630]
  GNAI2 (132011347): guanine nucleotide-binding protein G(i) subunit alpha-2 [K04630]
  GNAO1 (132005670): guanine nucleotide-binding protein G(o) subunit alpha isoform X1 [K04534]
  KCNJ3 (132013755): G protein-activated inward rectifier potassium channel 1 isoform X1 [K04997]
  KCNJ6 (132012398): G protein-activated inward rectifier potassium channel 2 [K05000]
  KCNJ9 (132025794): G protein-activated inward rectifier potassium channel 3 [K05002]
  KCNJ5 (132012254): G protein-activated inward rectifier potassium channel 4 [K04999]
  POMC (132022244): pro-opiomelanocortin [K05228]
  OPRM1 (132018410): mu-type opioid receptor [K04215]
  PRKCD (132011420): protein kinase C delta type isoform X1 [K06068; EC 2.7.11.13]
  GNAQ (132024788): guanine nucleotide-binding protein G(q) subunit alpha [K04634]
  PLCB3 (132019538): 1-phosphatidylinositol 4,5-bisphosphate phosphodiesterase beta-3 [K05858; EC 3.1.4.11]
  PLCB2 (131999626): 1-phosphatidylinositol 4,5-bisphosphate phosphodiesterase beta-2 isoform X1 [K05858; EC 3.1.4.11]
  PLCB4 (132021732): 1-phosphatidylinositol 4,5-bisphosphate phosphodiesterase beta-4 isoform X1 [K05858; EC 3.1.4.11]
  PLCB1 (132021734): 1-phosphatidylinositol 4,5-bisphosphate phosphodiesterase beta-1 isoform X1 [K05858; EC 3.1.4.11]
  ITPR1 (132011514): inositol 1,4,5-trisphosphate receptor type 1 [K04958]
  ITPR2 (132019550): inositol 1,4,5-trisphosphate receptor type 2 isoform X1 [K04959]
  ITPR3 (132017890): inositol 1,4,5-trisphosphate receptor type 3 isoform X1 [K04960]
  132015160: calmodulin-1-like [K02183]
  CALML6 (132002170): calmodulin-like protein 6 [K02183]
  CALM3 (132005201): calmodulin-3 [K02183]
  132020019: calmodulin-like protein 3 [K02183]
  132020856: calmodulin-like [K02183]
  CALML4 (131999557): calmodulin-like protein 4 [K02183]
  CALM2 (132021617): calmodulin-2 [K02183]
  CALM1 (132000098): calmodulin-1 [K02183]
  NOS3 (132015570): nitric oxide synthase 3 isoform X1 [K13242; EC 1.14.13.39]
  GRM1 (132018219): metabotropic glutamate receptor 1 isoform X1 [K04603]

Compounds on the reference map, across all species:
Calcium cation; Diacylglycerol; Potassium cation; 4-Aminobutanoate; Nitric oxide; 3',5'-Cyclic AMP; Estradiol-17beta; D-myo-Inositol 1,4,5-trisphosphate

Related pathways:
  MAPK signaling pathway; Calcium signaling pathway; PI3K-Akt signaling pathway; Vascular smooth muscle contraction; GABAergic synapse; Ovarian steroidogenesis
